Organism: Caenispirillum salinarum AK4. Proteins placed by automatic annotation (unreviewed entries).

Sub-pathway: menaquinol from 1,4-dihydroxy-2-naphthoate
Step 2 of 2: demethylmenaquinone methyltransferase (EC 2.1.1.163); 2-methoxy-6-polyprenyl-1,4-benzoquinol methylase (EC 2.1.1.201). Genes: ubiE (C882_2972, K9HNJ9)
  a 2-demethylmenaquinol + S-adenosyl-L-methionine = a menaquinol + S-adenosyl-L-homocysteine + H(+) [RHEA:42640]
  a 2-methoxy-6-(all-trans-polyprenyl)benzene-1,4-diol + S-adenosyl-L-methionine = a 5-methoxy-2-methyl-3-(all-trans-polyprenyl)benzene-1,4-diol + S-adenosyl-L-homocysteine + H(+) [RHEA:28286]

Pathway: menaquinone biosynthesis (quinol/quinone metabolism) in Caenispirillum salinarum AK4.
